Molybdopterin biosynthesis in Sulfolobus acidocaldarius DSM 639

Genome GCF_000012285.1 (Crenarchaeota); 10 of 12 orthologous groups present.

- ModA, ABC-type molybdate transport system, periplasmic component (COG0725): SACI_RS08155 (WP_011278515.1, 377 aa)
- MoaA, GTP 3',8-cyclase MoaA (COG2896; EC 4.1.99.22): SACI_RS07055 (WP_011278302.1, 313 aa)
- MoaC, Molybdenum cofactor biosynthesis enzyme MoaC (COG0315; EC 4.6.1.17): SACI_RS04325 (WP_011277770.1, 148 aa)
- MoaE, Molybdopterin synthase catalytic subunit MoaE (COG0314; EC 2.8.1.12): SACI_RS04545 (WP_011277816.1, 235 aa)
- MoaD, Molybdopterin synthase sulfur carrier subunit MoaD (COG1977; EC 2.8.1.12): SACI_RS04545 (WP_011277816.1, 235 aa)
- MobA, Molybdopterin-guanine dinucleotide biosynthesis protein A (COG0746; EC 2.7.7.77): SACI_RS00495 (WP_011277031.1, 195 aa)
- MobB, Molybdopterin-guanine dinucleotide biosynthesis adapter protein (COG1763): SACI_RS00505 (WP_015385354.1, 171 aa)
- ThiF, Molybdopterin biosynthesis adenylyltransferase (COG0476; EC 2.7.7.80): SACI_RS00860 (WP_011277099.1, 290 aa)
- MoeA, Molybdopterin Mo-transferase (COG0303; EC 2.10.1.1): SACI_RS00500 (WP_011277032.1, 389 aa), SACI_RS04650 (WP_011277837.1, 541 aa)
- MoaB, Molybdopterin adenylyltransferase MoaB/MogA (COG0521; EC 2.7.7.75): SACI_RS01070 (WP_011277141.1, 178 aa)
Not found in this genome: ModB (COG4149), ModC (COG4148)
